Glycine biosynthesis in Mycolicibacterium chubuense NBB4

Class: Amino-acid biosynthesis. Proteins placed by automatic annotation (unreviewed entries).

Sub-pathway: glycine from L-serine
Step 1 of 1: glycine hydroxymethyltransferase (EC 2.1.2.1). Genes: glyA (Mycch_4068, I4BND3)
  (6R)-5,10-methylene-5,6,7,8-tetrahydrofolate + glycine + H2O = (6S)-5,6,7,8-tetrahydrofolate + L-serine [RHEA:15481]
